Organism: Tarenaya hassleriana
Source: MapMan bin assignment (PLAZA 5.0)

Genes assigned to this bin (3):
- THA.LOC104820633
- THA.LOC104812310
- THA.LOC104827173

MapMan bin: Lipid metabolism > lipid droplet-associated activities > lipid droplet biogenesis factor (SEIPIN)
Identifier: 5.9.1
Parent bin: Lipid metabolism > lipid droplet-associated activities
